# Bacterial chemotaxis - Methanoculleus chikugoensis
KEGG pathway mchk02030
Organism: Methanoculleus chikugoensis (Prokaryotes > Archaea > Methanobacteriota > Methanoculleus)
Derived from the reference map by orthology, which does not show that the pathway is active here.
Only part of this genome's gene assignments is listed here.
Class: Cellular Processes > Cell motility

Chemotaxis is the process by which cells sense chemical gradients in their environment and then move towards more favorable conditions. In chemotaxis, events at the receptors control autophosphorylation of the CheA histidine kinase, and the phosphohistidine is the substrate for the response regulator CheY, which catalyzes the transfer of the phosphoryl group to a conserved aspartate. The resulting CheY-P can interact with the switch mechanism in the motor. This interaction causes a change in behavior, such as in direction or speed of rotation of flagella.

Interactions and regulation (reference wiring, genes placed by orthology):
Key: -> activation, -| inhibition, => induced expression, =| repressed expression, --- binding, -+- dissociation, ..> indirect effect, -/- lost interaction, ... state change.
MchiMG62_03640 [cheA]/MchiMG62_10720 [cheA] -> MchiMG62_10740 [cheY]; cheB (phosphorylation)
cheB -> MchiMG62_05230 [mcp] (demethylation, inhibition)
MchiMG62_05230 [mcp] -> the complex of MchiMG62_03660 [cheW] + MchiMG62_03640 [cheA]/MchiMG62_10720 [cheA]
MchiMG62_10740 [cheY] -+- MchiMG62_10710 [cheC]
MchiMG62_10710 [cheC] --- cheD
cheD -> MchiMG62_05230 [mcp]
MchiMG62_17110 [cheR] -> MchiMG62_05230 [mcp] (methylation, inhibition)

Genes:
MchiMG62_17110: chemotaxis protein CheR [K00575; EC 2.1.1.80]
MchiMG62_05230: hypothetical protein [K03406]
MchiMG62_03640: transcriptional regulator [K03407; EC 2.7.13.3]
MchiMG62_10720: chemotaxis protein CheA [K03407; EC 2.7.13.3]
MchiMG62_03660: hypothetical protein [K03408]
MchiMG62_10710: chemotaxis protein CheC [K03410]
cheD (MchiMG62_10700): chemoreceptor glutamine deamidase CheD [K03411; EC 3.5.1.44]
cheB (MchiMG62_10730): chemotaxis response regulator protein-glutamate methylesterase [K03412; EC 3.1.1.61, 3.5.1.44]
MchiMG62_10740: response regulator [K03413]
